Pathways of neurodegeneration - multiple diseases - Piliocolobus tephrosceles (Ugandan red Colobus) (part 2 of 2)
KEGG pathway pteh05022
Organism: Piliocolobus tephrosceles (Ugandan red Colobus) (Eukaryotes > Animals > Mammals > Primates)
Derived from the reference map by orthology, which does not show that the pathway is active here.

Genes
NDUFA1 (113222333): NADH dehydrogenase [ubiquinone] 1 alpha subcomplex subunit 1 [K03945]
NDUFA2 (111528048): NADH dehydrogenase [ubiquinone] 1 alpha subcomplex subunit 2 [K03946]
111530496: NADH dehydrogenase [ubiquinone] 1 alpha subcomplex subunit 3 [K03947]
COXFA4L2 (111541817): NADH dehydrogenase [ubiquinone] 1 alpha subcomplex subunit 4-like 2 [K03948]
111543027: cytochrome c oxidase subunit NDUFA4 [K03948]
111549930: cytochrome c oxidase subunit NDUFA4 [K03948]
COXFA4 (111551073): cytochrome c oxidase subunit NDUFA4 [K03948]
111543405: NADH dehydrogenase [ubiquinone] 1 alpha subcomplex subunit 5-like [K03949]
NDUFA5 (111550191): NADH dehydrogenase [ubiquinone] 1 alpha subcomplex subunit 5 [K03949]
NDUFA6 (111548932): NADH dehydrogenase [ubiquinone] 1 alpha subcomplex subunit 6 [K03950]
NDUFA7 (111530270): NADH dehydrogenase [ubiquinone] 1 alpha subcomplex subunit 7 [K03951]
NDUFA8 (111531360): NADH dehydrogenase [ubiquinone] 1 alpha subcomplex subunit 8 [K03952]
NDUFA9 (111555913): NADH dehydrogenase [ubiquinone] 1 alpha subcomplex subunit 9, mitochondrial [K03953]
NDUFA10 (111553739): NADH dehydrogenase [ubiquinone] 1 alpha subcomplex subunit 10, mitochondrial isoform X1 [K03954]
111521032: acyl carrier protein, mitochondrial [K03955]
NDUFAB1 (111524218): acyl carrier protein, mitochondrial [K03955]
111528910: acyl carrier protein, mitochondrial-like [K03955]
111551947: acyl carrier protein, mitochondrial-like [K03955]
111534727: NADH dehydrogenase [ubiquinone] 1 alpha subcomplex subunit 11-like [K03956]
111543582: LOW QUALITY PROTEIN: NADH dehydrogenase [ubiquinone] 1 alpha subcomplex subunit 11-like [K03956]
NDUFB1 (111538232): NADH dehydrogenase [ubiquinone] 1 beta subcomplex subunit 1 [K03957]
111555537: NADH dehydrogenase [ubiquinone] 1 beta subcomplex subunit 1 [K03957]
NDUFB2 (111521523): NADH dehydrogenase [ubiquinone] 1 beta subcomplex subunit 2, mitochondrial [K03958]
NDUFB3 (111547056): NADH dehydrogenase [ubiquinone] 1 beta subcomplex subunit 3 [K03959]
111554321: NADH dehydrogenase [ubiquinone] 1 beta subcomplex subunit 3-like [K03959]
111528036: NADH dehydrogenase [ubiquinone] 1 beta subcomplex subunit 4-like [K03960]
111528601: NADH dehydrogenase [ubiquinone] 1 beta subcomplex subunit 4-like [K03960]
111536590: NADH dehydrogenase [ubiquinone] 1 beta subcomplex subunit 4 [K03960]
111536667: NADH dehydrogenase [ubiquinone] 1 beta subcomplex subunit 4-like [K03960]
111541663: NADH dehydrogenase [ubiquinone] 1 beta subcomplex subunit 4-like [K03960]
NDUFB4 (111543970): NADH dehydrogenase [ubiquinone] 1 beta subcomplex subunit 4 [K03960]
NDUFB5 (111521398): NADH dehydrogenase [ubiquinone] 1 beta subcomplex subunit 5, mitochondrial isoform X1 [K03961]
NDUFB6 (111537237): NADH dehydrogenase [ubiquinone] 1 beta subcomplex subunit 6 isoform X1 [K03962]
NDUFB7 (111554324): NADH dehydrogenase [ubiquinone] 1 beta subcomplex subunit 7 [K03963]
NDUFB8 (111538809): NADH dehydrogenase [ubiquinone] 1 beta subcomplex subunit 8, mitochondrial [K03964]
NDUFB9 (111550747): NADH dehydrogenase [ubiquinone] 1 beta subcomplex subunit 9 [K03965]
NDUFB10 (111524062): NADH dehydrogenase [ubiquinone] 1 beta subcomplex subunit 10 [K03966]
113220661: NADH dehydrogenase [ubiquinone] 1 beta subcomplex subunit 10-like [K03966]
111548191: NADH dehydrogenase [ubiquinone] 1 subunit C1, mitochondrial-like [K03967]
NDUFC1 (111551949): NADH dehydrogenase [ubiquinone] 1 subunit C1, mitochondrial [K03967]
111552131: NADH dehydrogenase [ubiquinone] 1 subunit C1, mitochondrial-like [K03967]
NDUFC2 (111540800): NADH dehydrogenase [ubiquinone] 1 subunit C2 [K03968]
CHRM1 (111522344): muscarinic acetylcholine receptor M1 [K04129]
CHRM3 (111545229): muscarinic acetylcholine receptor M3 [K04131]
CHRM5 (111554580): muscarinic acetylcholine receptor M5 [K04133]
GPR37 (111550196): prosaposin receptor [K04243]
PPP3CB (111537850): serine/threonine-protein phosphatase 2B catalytic subunit beta isoform isoform X1 [K04348; EC 3.1.3.16]
PPP3CC (111545684): serine/threonine-protein phosphatase 2B catalytic subunit gamma isoform isoform X1 [K04348; EC 3.1.3.16]
PPP3CA (111547968): serine/threonine-protein phosphatase 2B catalytic subunit alpha isoform isoform X1 [K04348; EC 3.1.3.16]
BDNF (111554690): brain-derived neurotrophic factor isoform X1 [K04355]
BRAF (111521522): serine/threonine-protein kinase B-raf isoform X1 [K04365; EC 2.7.11.1]
RAF1 (111546904): RAF proto-oncogene serine/threonine-protein kinase isoform X1 [K04366; EC 2.7.11.1]
MAP2K1 (111548354): dual specificity mitogen-activated protein kinase kinase 1 [K04368; EC 2.7.12.2]
MAP2K2 (111521954): dual specificity mitogen-activated protein kinase kinase 2 [K04369; EC 2.7.12.2]
MAPK3 (111525729): mitogen-activated protein kinase 3 isoform X1 [K04371; EC 2.7.11.24]
MAPK1 (111530673): mitogen-activated protein kinase 1 [K04371; EC 2.7.11.24]
111548140: cyclic AMP-dependent transcription factor ATF-4 [K04374]
ATF4 (111548991): cyclic AMP-dependent transcription factor ATF-4 [K04374]
MAPT (111529278): microtubule-associated protein tau isoform X1 [K04380]
IL1A (111528223): interleukin-1 alpha [K04383]
AXIN2 (111542510): axin-2 isoform X1 [K04385]
FASLG (111539343): tumor necrosis factor ligand superfamily member 6 [K04389]
FAS (111551313): tumor necrosis factor receptor superfamily member 6 isoform X1 [K04390]
RAC1 (111530500): ras-related C3 botulinum toxin substrate 1 [K04392]
CASP7 (111538909): caspase-7 isoform X2 [K04397; EC 3.4.22.60]
CASP8 (111547169): caspase-8 isoform X1 [K04398; EC 3.4.22.61]
CASP9 (111527287): caspase-9 isoform X1 [K04399; EC 3.4.22.62]
MAP3K10 (111554068): mitogen-activated protein kinase kinase kinase 10 [K04418; EC 2.7.11.25]
MAP3K5 (111525521): mitogen-activated protein kinase kinase kinase 5 isoform X1 [K04426; EC 2.7.11.25]
MAP2K7 (111522663): dual specificity mitogen-activated protein kinase kinase 7 isoform X1 [K04431; EC 2.7.12.2]
MAP2K3 (111528301): dual specificity mitogen-activated protein kinase kinase 3 isoform X1 [K04432; EC 2.7.12.2]
MAP2K6 (111542478): dual specificity mitogen-activated protein kinase kinase 6 isoform X1 [K04433; EC 2.7.12.2]
MAPK10 (111530867): mitogen-activated protein kinase 10 isoform X1 [K04440; EC 2.7.11.24]
MAPK9 (111535725): mitogen-activated protein kinase 9 isoform X1 [K04440; EC 2.7.11.24]
MAPK8 (111554538): mitogen-activated protein kinase 8 isoform X1 [K04440; EC 2.7.11.24]
MAPK12 (111532954): mitogen-activated protein kinase 12 [K04441; EC 2.7.11.24]
MAPK14 (111542972): mitogen-activated protein kinase 14 isoform X1 [K04441; EC 2.7.11.24]
MAPK13 (111542973): mitogen-activated protein kinase 13 isoform X1 [K04441; EC 2.7.11.24]
MAPK11 (111549140): mitogen-activated protein kinase 11 isoform X1 [K04441; EC 2.7.11.24]
DDIT3 (111541810): DNA damage-inducible transcript 3 protein isoform X1 [K04452]
PSEN1 (111520458): presenilin-1 isoform X1 [K04505; EC 3.4.23.-]
CAMK2G (111537843): calcium/calmodulin-dependent protein kinase type II subunit gamma isoform X1 [K04515; EC 2.7.11.17]
CAMK2D (111547908): calcium/calmodulin-dependent protein kinase type II subunit delta isoform X1 [K04515; EC 2.7.11.17]
CAMK2B (111552236): calcium/calmodulin-dependent protein kinase type II subunit beta isoform X1 [K04515; EC 2.7.11.17]
CAMK2A (111552636): calcium/calmodulin-dependent protein kinase type II subunit alpha isoform X1 [K04515; EC 2.7.11.17]
IL1B (111528224): interleukin-1 beta [K04519]
APP (111524713): amyloid beta A4 protein [K04520]
PSEN2 (111537068): presenilin-2 [K04522; EC 3.4.23.-]
SNCA (111528662): alpha-synuclein [K04528]
HTT (111539097): huntingtin isoform X1 [K04533]
111523794: ubiquitin-conjugating enzyme E2 L3 [K04552; EC 2.3.2.23]
UBE2L3 (111530653): LOW QUALITY PROTEIN: ubiquitin-conjugating enzyme E2 L3 [K04552; EC 2.3.2.23]
111554781: ubiquitin-conjugating enzyme E2 L3-like [K04552; EC 2.3.2.23]
UBE2L6 (111544865): ubiquitin/ISG15-conjugating enzyme E2 L6 isoform X1 [K04553; EC 2.3.2.23]
UBE2J2 (111526852): ubiquitin-conjugating enzyme E2 J2 isoform X1 [K04554; EC 2.3.2.23]
111527369: ubiquitin-conjugating enzyme E2 J2 [K04554; EC 2.3.2.23]
UBE2G2 (111526916): ubiquitin-conjugating enzyme E2 G2 isoform X1 [K04555; EC 2.3.2.23]
PRKN (111550282): E3 ubiquitin-protein ligase parkin isoform X1 [K04556; EC 2.3.2.31]
SEPTIN5 (111526718): septin 5 [K04557]
SNCAIP (111530161): synphilin-1 [K04558]
HIP1 (111547061): huntingtin interacting protein 1 [K04559]
STX1A (111547051): syntaxin-1A [K04560]
SOD1 (111525058): superoxide dismutase [Cu-Zn] [K04565; EC 1.15.1.1]
CCS (111522366): copper chaperone for superoxide dismutase [K04569]
BCL2L1 (111548123): bcl-2-like protein 1 isoform X1 [K04570]
NEFL (111545716): neurofilament light polypeptide [K04572]
NEFM (111545715): neurofilament medium polypeptide isoform X1 [K04573]
NEFH (111525390): LOW QUALITY PROTEIN: neurofilament heavy polypeptide [K04574]
ALS2 (111547330): alsin isoform X1 [K04575]
GRM1 (111528139): metabotropic glutamate receptor 1 isoform X1 [K04603]
GRM5 (111540751): metabotropic glutamate receptor 5 [K04604]
111543374: guanine nucleotide-binding protein G(q) subunit alpha [K04634]
IFT57 (111542951): intraflagellar transport protein 57 homolog [K04638]
113225238: intraflagellar transport protein 57 homolog [K04638]
HAP1 (111537699): LOW QUALITY PROTEIN: huntingtin-associated protein 1 [K04647]
DCTN1 (111523453): dynactin subunit 1 isoform X1 [K04648]
BID (111527587): BH3-interacting domain death agonist isoform X1 [K04726]
RELA (111522422): transcription factor p65 isoform X1 [K04735]
111540056: LOW QUALITY PROTEIN: caspase-12-like [K04741; EC 3.4.22.-]
CHRNA7 (111528821): neuronal acetylcholine receptor subunit alpha-7 isoform X1 [K04809]
CACNA1B (111553106): voltage-dependent N-type calcium channel subunit alpha-1B isoform X1 [K04849]
CACNA1C (111520328): voltage-dependent L-type calcium channel subunit alpha-1C [K04850]
CACNA1D (111524370): voltage-dependent L-type calcium channel subunit alpha-1D isoform X1 [K04851]
CACNA1S (111550963): voltage-dependent L-type calcium channel subunit alpha-1S [K04857]
ITPR1 (111546970): inositol 1,4,5-trisphosphate receptor type 1 isoform X1 [K04958]
ITPR2 (111540617): inositol 1,4,5-trisphosphate receptor type 2 isoform X1 [K04959]
ITPR3 (111543148): inositol 1,4,5-trisphosphate receptor type 3 [K04960]
RYR1 (111554005): ryanodine receptor 1 isoform X1 [K04961]
RYR2 (111545297): ryanodine receptor 2 [K04962]
RYR3 (111554624): ryanodine receptor 3 [K04963]
TRPC3 (111546232): short transient receptor potential channel 3 isoform X1 [K04966]
SLC6A3 (111528338): sodium-dependent dopamine transporter [K05036]
TNFRSF1B (111526326): tumor necrosis factor receptor superfamily member 1B isoform X1 [K05141]
GRIA1 (111552681): glutamate receptor 1 [K05197]
GRIA2 (111553388): glutamate receptor 2 isoform X2 [K05198]
GRIA3 (111536046): glutamate receptor 3 isoform X1 [K05199]
GRIA4 (111540088): glutamate receptor 4 isoform X1 [K05200]
GRIN1 (111553102): glutamate receptor ionotropic, NMDA 1 isoform X1 [K05208]
GRIN2A (111551718): glutamate receptor ionotropic, NMDA 2A isoform X1 [K05209]
GRIN2B (111552106): glutamate receptor ionotropic, NMDA 2B [K05210]
GRIN2C (111542444): glutamate receptor ionotropic, NMDA 2C [K05211]
GRIN2D (111520094): glutamate receptor ionotropic, NMDA 2D [K05212]
IL6 (111545050): interleukin-6 isoform X1 [K05405]
111539247: serine/threonine-protein kinase TBK1-like [K05410; EC 2.7.11.10]
TBK1 (111551230): serine/threonine-protein kinase TBK1 [K05410; EC 2.7.11.10]
CSF1 (111556006): macrophage colony-stimulating factor 1 isoform X1 [K05453]
UCHL1 (111550901): ubiquitin carboxyl-terminal hydrolase isozyme L1 [K05611; EC 3.4.19.12]
PRNP (111546477): major prion protein [K05634]
PARK7 (111544628): protein/nucleic acid deglycase DJ-1 [K05687; EC 3.5.1.124]
PINK1 (111547732): serine/threonine-protein kinase PINK1, mitochondrial [K05688; EC 2.7.11.1]
ATP2A3 (111521323): sarcoplasmic/endoplasmic reticulum calcium ATPase 3 [K05853; EC 7.2.2.10]
ATP2A1 (111526935): sarcoplasmic/endoplasmic reticulum calcium ATPase 1 isoform X1 [K05853; EC 7.2.2.10]
ATP2A2 (111535997): sarcoplasmic/endoplasmic reticulum calcium ATPase 2 [K05853; EC 7.2.2.10]
PLCB3 (111522292): 1-phosphatidylinositol 4,5-bisphosphate phosphodiesterase beta-3 [K05858; EC 3.1.4.11]
PLCB2 (111524236): 1-phosphatidylinositol 4,5-bisphosphate phosphodiesterase beta-2 isoform X1 [K05858; EC 3.1.4.11]
PLCB4 (111546451): 1-phosphatidylinositol 4,5-bisphosphate phosphodiesterase beta-4 [K05858; EC 3.1.4.11]
PLCB1 (111546452): 1-phosphatidylinositol 4,5-bisphosphate phosphodiesterase beta-1 isoform X1 [K05858; EC 3.1.4.11]
VDAC1 (111529272): voltage-dependent anion-selective channel protein 1 [K05862]
SLC25A5 (111531447): ADP/ATP translocase 2 [K05863]
SLC25A31 (111546286): ADP/ATP translocase 4 isoform X1 [K05863]
SLC25A4 (111548487): ADP/ATP translocase 1 [K05863]
113219721: solute carrier family 25 (mitochondrial adenine nucleotide translocator), member 4/5/6/31 [K05863]
113219722: solute carrier family 25 (mitochondrial adenine nucleotide translocator), member 4/5/6/31 [K05863]
113220622: solute carrier family 25 (mitochondrial adenine nucleotide translocator), member 4/5/6/31 [K05863]
113225207: solute carrier family 25 (mitochondrial adenine nucleotide translocator), member 4/5/6/31 [K05863]
PPID (111553450): peptidyl-prolyl cis-trans isomerase D [K05864; EC 5.2.1.8]
MFN2 (111526293): mitofusin 2 [K06030; EC 3.6.5.-]
PPP3R2 (111536216): calcineurin subunit B type 2 [K06268]
PPP3R1 (111550575): calcineurin subunit B type 1 isoform X1 [K06268]
ADRM1 (111520460): proteasomal ubiquitin receptor ADRM1 [K06691]
111535567: 26S proteasome regulatory subunit N13 [K06691]
PSMD9 (111538059): 26S proteasome non-ATPase regulatory subunit 9 isoform X1 [K06693]
MTOR (111526309): serine/threonine-protein kinase mTOR isoform X1 [K07203; EC 2.7.11.1]
111528325: tubulin alpha-3 chain-like [K07374]
111529485: tubulin alpha-1A chain [K07374]
TUBA8 (111530477): tubulin alpha-8 chain isoform X1 [K07374]
LRRC74B (111530655): LOW QUALITY PROTEIN: leucine-rich repeat-containing protein 74B [K07374]
111541532: tubulin alpha-3 chain [K07374]
111542034: tubulin alpha-1A chain [K07374]
111542035: tubulin alpha-1C chain [K07374]
TUBA1B (111542037): tubulin alpha-1B chain [K07374]
TUBA4A (111548887): tubulin alpha-4A chain [K07374]
TUBAL3 (111554861): tubulin alpha chain-like 3 isoform X1 [K07374]
113219534: tubulin alpha-3 chain [K07374]
113219590: tubulin alpha-3 chain [K07374]
113223361: tubulin alpha-3 chain [K07374]
TUBB4A (111522660): tubulin beta-4A chain [K07375]
TUBB (111527851): tubulin beta chain [K07375]
111530753: tubulin beta-8 chain-like isoform X1 [K07375]
111532042: tubulin beta-4B chain [K07375]
111533296: tubulin beta-8 chain [K07375]
111536045: tubulin beta-4A chain-like [K07375]
111548566: tubulin beta-2B chain [K07375]
TUBB6 (111553553): tubulin beta-6 chain isoform X1 [K07375]
TUBB3 (111553873): tubulin beta-3 chain isoform X1 [K07375]
TUBB1 (111555679): tubulin beta-1 chain [K07375]
113225258: tubulin beta-2A chain [K07375]
PRPH (111541714): peripherin [K07607]
KRAS (111540622): GTPase KRas isoform X1 [K07827]
NRAS (111549619): GTPase NRas [K07828]
RAB1A (111550586): ras-related protein Rab-1A [K07874]
RAB5A (111539482): ras-related protein Rab-5A [K07887]
RAB8A (111554270): ras-related protein Rab-8A [K07901]
RAB39B (111527402): ras-related protein Rab-39B [K07925]
NOX1 (111536508): NADPH oxidase 1 isoform X1 [K08008]
ULK2 (111527821): serine/threonine-protein kinase ULK2 isoform X1 [K08269; EC 2.7.11.1]
ATG13 (111544906): autophagy-related protein 13 isoform X1 [K08331]
PIK3R4 (111539511): phosphoinositide 3-kinase regulatory subunit 4 isoform X1 [K08333; EC 2.7.11.1]
BECN1 (111537346): beclin-1 isoform X1 [K08334]
BECN2 (111545301): beclin-2 [K08334]
HTRA2 (111523451): serine protease HTRA2, mitochondrial isoform X1 [K08669; EC 3.4.21.108]
HSD17B10 (111531744): 3-hydroxyacyl-CoA dehydrogenase type-2 [K08683; EC 1.1.1.35, 1.1.1.178]
111524229: cytochrome c [K08738]
111525268: cytochrome c [K08738]
111526887: cytochrome c [K08738]
111528103: cytochrome c [K08738]
111534452: cytochrome c [K08738]
111539464: cytochrome c [K08738]
111540111: cytochrome c [K08738]
111541425: cytochrome c [K08738]
111543337: cytochrome c [K08738]
111543628: cytochrome c [K08738]
111545049: cytochrome c [K08738]
111551227: cytochrome c [K08738]
111551298: cytochrome c [K08738]
111551797: cytochrome c [K08738]
CYCS (111551867): cytochrome c [K08738]
111555014: cytochrome c [K08738]
LRRK2 (111520206): leucine-rich repeat serine/threonine-protein kinase 2 [K08844; EC 2.7.11.1]
ARAF (111536410): serine/threonine-protein kinase A-Raf isoform X1 [K08845; EC 2.7.11.1]
ERN1 (111542532): serine/threonine-protein kinase/endoribonuclease IRE1 isoform X1 [K08852; EC 2.7.11.1, 3.1.26.-]
EIF2AK3 (111528197): eukaryotic translation initiation factor 2-alpha kinase 3 isoform X1 [K08860; EC 2.7.11.1]
CSNK1A1L (111540407): casein kinase I [K08957; EC 2.7.11.1]
CSNK1A1 (111552628): casein kinase I isoform X1 [K08957; EC 2.7.11.1]
CSNK1E (111549018): casein kinase I isoform X1 [K08960; EC 2.7.11.1]
XBP1 (111525377): LOW QUALITY PROTEIN: X-box-binding protein 1 [K09027]
ATF6 (111525029): cyclic AMP-dependent transcription factor ATF-6 alpha [K09054]
TRAP1 (111551659): TNF receptor-associated protein 1 [K09488]
HSPA5 (111545930): endoplasmic reticulum chaperone BiP [K09490; EC 5.6.1.10]
PPIF (111537803): peptidyl-prolyl cis-trans isomerase F, mitochondrial [K09565; EC 5.2.1.8]
KIF5A (111541800): kinesin heavy chain [K10396; EC 5.6.1.3]
KIF5C (111546128): kinesin heavy chain [K10396; EC 5.6.1.3]
KIF5B (111546687): kinesin-1 heavy chain [K10396; EC 5.6.1.3]
KLC3 (111520077): kinesin light chain 3 isoform X1 [K10407]
KLC2 (111522459): kinesin light chain 2 [K10407]
KLC1 (111538326): kinesin light chain 1 isoform X1 [K10407]
KLC4 (111543063): kinesin light chain 4 [K10407]
DNAH9 (111523467): dynein heavy chain 9, axonemal [K10408]
DNAH2 (111527065): dynein heavy chain 2, axonemal [K10408]
DNAH1 (111528783): dynein heavy chain 1, axonemal [K10408]
DNAH14 (111537031): dynein heavy chain 14, axonemal [K10408]
DNAH17 (111542546): dynein heavy chain 17, axonemal [K10408]
DNAH8 (111543155): dynein heavy chain 8, axonemal isoform X1 [K10408]
DNAH11 (111545080): dynein heavy chain 11, axonemal [K10408]
DNAH7 (111546466): dynein heavy chain 7, axonemal [K10408]
DNAH5 (111546765): dynein heavy chain 5, axonemal isoform X1 [K10408]
DNAH10 (111550609): dynein heavy chain 10, axonemal isoform X2 [K10408]
DNAH3 (111551166): dynein heavy chain 3, axonemal [K10408]
DNAH12 (116418713): dynein heavy chain 12, axonemal isoform X1 [K10408]
DNAI1 (111536841): dynein intermediate chain 1, axonemal [K10409]
DNALI1 (111529573): axonemal dynein light intermediate polypeptide 1 [K10410]
DNAL1 (111520574): dynein light chain 1, axonemal isoform X1 [K10411]
DNAL4 (111549004): dynein light chain 4, axonemal [K10412]
DCTN2 (111541809): dynactin subunit 2 isoform X1 [K10424]
DCTN3 (111536789): dynactin subunit 3 isoform X1 [K10425]
DCTN4 (111552697): dynactin subunit 4 isoform X1 [K10426]
DCTN5 (111524211): dynactin subunit 5 [K10427]
DCTN6 (111544159): dynactin subunit 6 [K10428]
MAP1LC3C (111545183): microtubule-associated proteins 1A/1B light chain 3C [K10435]
111546653: microtubule-associated proteins 1A/1B light chain 3B [K10435]
MAP1LC3A (111548165): microtubule-associated proteins 1A/1B light chain 3A [K10435]
MAP1LC3B (111553864): microtubule-associated proteins 1A/1B light chain 3B [K10435]
113219740: microtubule-associated proteins 1A/1B light chain 3B [K10435]
UBE2G1 (111521243): ubiquitin-conjugating enzyme E2 G1 [K10575; EC 2.3.2.23]
UBE2J1 (111538078): ubiquitin-conjugating enzyme E2 J1 isoform X1 [K10578; EC 2.3.2.23]
UBA7 (111555440): ubiquitin-like modifier-activating enzyme 7 isoform X1 [K10698; EC 6.2.1.45]
VAPB (111555642): vesicle-associated membrane protein-associated protein B/C isoform X1 [K10707]
SEM1 (111551074): 26S proteasome complex subunit SEM1 isoform X2 [K10881]
DNAI2 (111542580): dynein intermediate chain 2, axonemal [K11143]
NDUFB11 (111536395): NADH dehydrogenase [ubiquinone] 1 beta subcomplex subunit 11, mitochondrial [K11351]
NDUFA12 (111553196): NADH dehydrogenase [ubiquinone] 1 alpha subcomplex subunit 12 isoform X1 [K11352]
113225083: NADH dehydrogenase [ubiquinone] 1 alpha subcomplex subunit 12 [K11352]
NDUFA13 (111554285): NADH dehydrogenase [ubiquinone] 1 alpha subcomplex subunit 13 [K11353]
TOMM40 (111527894): mitochondrial import receptor subunit TOM40 homolog [K11518]
TOMM40L (111543911): mitochondrial import receptor subunit TOM40B [K11518]
DERL1 (111550883): derlin-1 isoform X1 [K11519]
CDK5R1 (111520261): cyclin-dependent kinase 5 activator 1 [K11716]
DLG4 (111535237): discs large protein 4 [K11828]
ATXN3L (111531669): ataxin-3-like protein [K11863; EC 3.4.22.-]
ATXN3 (111538229): ataxin-3 isoform X1 [K11863; EC 3.4.22.-]
PTGS2 (111536921): prostaglandin G/H synthase 2 [K11987; EC 1.14.99.1]
CHMP2B (111545138): charged multivesicular body protein 2b isoform X1 [K12192]
TANK (111546076): TRAF family member-associated NF-kappa-B activator [K12650]
FUS (111525624): RNA-binding protein FUS isoform X1 [K13098]
NOS1 (111537519): nitric oxide synthase, brain isoform X1 [K13240; EC 1.14.13.39]
NOS2 (111520811): nitric oxide synthase, inducible [K13241; EC 1.14.13.39]
VCP (111536776): transitional endoplasmic reticulum ATPase isoform X3 [K13525]
BAK1 (111542928): bcl-2 homologous antagonist/killer [K14021]
SQSTM1 (111527434): sequestosome-1 isoform X1 [K14381]
VDAC2 (111537825): voltage-dependent anion-selective channel protein 2 isoform X1 [K15040]
VDAC3 (111544092): voltage-dependent anion-selective channel protein 3 isoform X1 [K15041]
PDYN (111548215): proenkephalin-B [K15840]
ACTR1A (111538847): alpha-centractin [K16575]
ACTR1B (111542214): beta-centractin isoform X1 [K16575]
ACTR10 (111554850): actin-related protein 10 [K16576]
RB1CC1 (111521071): RB1-inducible coiled-coil protein 1 isoform X1 [K17589]
ZFYVE1 (111520426): zinc finger FYVE domain-containing protein 1 [K17603]
ATG14 (111555244): beclin 1-associated autophagy-related key regulator [K17889]
ATG2A (111522321): autophagy-related protein 2 homolog A isoform X1 [K17906]
ATG2B (111538276): autophagy-related protein 2 homolog B isoform X1 [K17906]
WIPI2 (111530604): WD repeat domain phosphoinositide-interacting protein 2 isoform X1 [K17908]
WIPI1 (111542492): WD repeat domain phosphoinositide-interacting protein 1 isoform X1 [K17908]
AMBRA1 (111544908): activating molecule in BECN1-regulated autophagy protein 1 isoform X1 [K17985]
111529497: spatacsin isoform X1 [K19026]
113219856: spatacsin isoform X1 [K19026]
PRKCB (111524197): protein kinase C beta type isoform X1 [K19662; EC 2.7.11.13]
PRKCG (111530493): protein kinase C gamma type isoform X1 [K19663; EC 2.7.11.13]
AGER (111528961): advanced glycosylation end product-specific receptor isoform X1 [K19722]
ATG101 (111541978): autophagy-related protein 101 [K19730]
OPTN (111549976): optineurin isoform X1 [K19946]
SIGMAR1 (111536786): sigma non-opioid intracellular receptor 1 isoform X1 [K20719]
MCU (111537868): calcium uniporter protein, mitochondrial [K20858]
NRBF2 (111537958): nuclear receptor-binding factor 2 isoform X1 [K21246]
MFN1 (111521407): mitofusin 1 [K21356; EC 3.6.5.-]
ULK1 (111529825): serine/threonine-protein kinase ULK1 [K21357; EC 2.7.11.1]
CYBB (111536296): cytochrome b-245 heavy chain [K21421; EC 1.-.-.-]
NOX4 (111540684): NADPH oxidase 4 isoform X1 [K21423; EC 1.6.3.-]
FIG4 (111538564): polyphosphoinositide phosphatase isoform X1 [K22913; EC 3.1.3.-]
TARDBP (111526306): TAR DNA-binding protein 43 [K23600]
C9orf72 (111537226): guanine nucleotide exchange C9orf72 homolog isoform X1 [K23609]
WDR41 (111544412): WD repeat-containing protein 41 isoform X1 [K23610]
SMCR8 (111526162): guanine nucleotide exchange protein SMCR8 [K23611]
ATXN1 (111541131): ataxin-1 [K23616]
ATXN1L (111541428): ataxin-1-like [K23616]
ATXN2L (111526928): ataxin-2-like protein isoform X1 [K23625]
ATXN2 (111536875): ataxin-2 isoform X1 [K23625]
SPTBN2 (111522222): spectrin beta chain, non-erythrocytic 2 [K23932]
